Organism: Homo sapiens

Components:
1. ANXA8 (Annexin A8, UniProt P13928)
2. LCN2 (Neutrophil gelatinase-associated lipocalin, UniProt P80188)
3. NDRG2 (Protein NDRG2, UniProt Q9UN36)

hu.MAP: huMAP3_08328.1
Evidence: machine learning method evidence used in automatic assertion (ECO:0008004)

Complex: Predicted complex ANXA8-LCN2-NDRG2
Complex Portal accession: CPX-18162